Pectin degradation in Rubellimicrobium roseum

Class: Glycan metabolism. Proteins placed by automatic annotation (unreviewed entries).

Sub-pathway: 2-dehydro-3-deoxy-D-gluconate from pectin
Step 4 of 5: 5-dehydro-4-deoxy-D-glucuronate isomerase (EC 5.3.1.17). Genes: kduI (FHG71_18730, A0A5C4NBA2)
  5-dehydro-4-deoxy-D-glucuronate = 3-deoxy-D-glycero-2,5-hexodiulosonate [RHEA:23896]
